S-adenosyl-L-methionine biosynthesis in Aspergillus vadensis CBS 113365

Class: Amino-acid biosynthesis. Proteins placed by automatic annotation (unreviewed entries).

Sub-pathway: S-adenosyl-L-methionine from L-methionine
Step 1 of 1: methionine adenosyltransferase (EC 2.5.1.6). Genes: BO88DRAFT_405572 (A0A319B8A0)
  L-methionine + ATP + H2O = S-adenosyl-L-methionine + phosphate + diphosphate [RHEA:21080]

Not placed at a step:
Other members. Genes: BO88DRAFT_404046 (A0A319BE83)
